A KEGG organism pathway
Organism: Ehrlichia ruminantium Welgevonden (France) (Prokaryotes > Bacteria > Alphaproteobacteria > Ehrlichia)
The steps and any description are KEGG's general ones. This genome's genes are matched to them by orthology.

Genes
rne (ERWE_CDS_05780): Ribonuclease E [K08300; EC 3.1.26.12]
eno (ERWE_CDS_05060): Enolase (2-phosphoglycerate dehydratase) [K01689; EC 4.2.1.11]
pnp (ERWE_CDS_03610): Polyribonucleotide nucleotidyltransferase [K00962; EC 2.7.7.8]
rho (ERWE_CDS_01360): Transcription termination factor RHO [K03628]
rho (ERWE_CDS_08090): Transcription termination factor rho [K03628]
ERWE_CDS_01570: Conserved hypothetical protein [K12574; EC 3.1.-.-]
dnaK (ERWE_CDS_05770): Chaperone protein dnaK (Heat shock protein) [K04043]
groL (ERWE_CDS_06730): 60 kDa chaperonin (Protein Cpn60) (groEL protein) [K04077; EC 5.6.1.7]
pcnB (ERWE_CDS_09070): Poly(A) polymerase [K00970; EC 2.7.7.19]

The pathway described above: RNA degradation - Ehrlichia ruminantium Welgevonden (France)
KEGG pathway erw03018
Class: Genetic Information Processing > Folding, sorting and degradation
